Organism: Utricularia gibba
Source: MapMan bin assignment (PLAZA 5.0)

Genes assigned to this bin (1):
- unitig_744.g24563

MapMan bin: Carbohydrate metabolism > starch metabolism > degradation > sugar translocation > maltose transporter (MEX)
Identifier: 3.2.3.4.1
Parent bin: Carbohydrate metabolism > starch metabolism > degradation > sugar translocation
